One subsystem of AGORA2 Enterococcus faecalis ERR2221223, a genome-scale metabolic model of Enterococcus faecalis ERR2221223, version 2.01: 158 reactions and 170 genes (part 2 of 2).

72. Transport of Glycylleucine by the Apical Pept1 Amino Acid Transporters
   Glycylleucine [extracellular space] + H+ [extracellular space] => Glycylleucine [cytosol] + H+ [cytosol]
   Genes: (ERR2221223.contigs.RAST.CDS.1465 or ERR2221223.contigs.RAST.CDS.1664) or (ERR2221223.contigs.RAST.CDS.1467 or ERR2221223.contigs.RAST.CDS.1666) or (ERR2221223.contigs.RAST.CDS.1663 or ERR2221223.contigs.RAST.CDS.1466) or (ERR2221223.contigs.RAST.CDS.382 or ERR2221223.contigs.RAST.CDS.418 or ERR2221223.contigs.RAST.CDS.1683 or ERR2221223.contigs.RAST.CDS.2532 or ERR2221223.contigs.RAST.CDS.1338 or ERR2221223.contigs.RAST.CDS.575 or ERR2221223.contigs.RAST.CDS.286 or ERR2221223.contigs.RAST.CDS.1470 or ERR2221223.contigs.RAST.CDS.674 or ERR2221223.contigs.RAST.CDS.675 or ERR2221223.contigs.RAST.CDS.1924 or ERR2221223.contigs.RAST.CDS.1667 or ERR2221223.contigs.RAST.CDS.60)

73. Glycyl-L-methionine transport via ABC system
   ATP [cytosol] + Glycyl-L-methionine [extracellular space] + H2O [cytosol] => ADP [cytosol] + Glycyl-L-methionine [cytosol] + H+ [cytosol] + phosphate [cytosol]
   Genes: (ERR2221223.contigs.RAST.CDS.1664 or ERR2221223.contigs.RAST.CDS.1465) or (ERR2221223.contigs.RAST.CDS.1467 or ERR2221223.contigs.RAST.CDS.1666) or (ERR2221223.contigs.RAST.CDS.1466 or ERR2221223.contigs.RAST.CDS.1663) or (ERR2221223.contigs.RAST.CDS.2532 or ERR2221223.contigs.RAST.CDS.1683 or ERR2221223.contigs.RAST.CDS.418 or ERR2221223.contigs.RAST.CDS.382 or ERR2221223.contigs.RAST.CDS.1667 or ERR2221223.contigs.RAST.CDS.60 or ERR2221223.contigs.RAST.CDS.1924 or ERR2221223.contigs.RAST.CDS.675 or ERR2221223.contigs.RAST.CDS.674 or ERR2221223.contigs.RAST.CDS.1470 or ERR2221223.contigs.RAST.CDS.286 or ERR2221223.contigs.RAST.CDS.1338 or ERR2221223.contigs.RAST.CDS.575)

74. Glycyl-L-phenylalanine transport via ABC system
   ATP [cytosol] + Glycylphenylalanine [extracellular space] + H2O [cytosol] => ADP [cytosol] + Glycylphenylalanine [cytosol] + H+ [cytosol] + phosphate [cytosol]
   Genes: (ERR2221223.contigs.RAST.CDS.1664 or ERR2221223.contigs.RAST.CDS.1465) or (ERR2221223.contigs.RAST.CDS.1467 or ERR2221223.contigs.RAST.CDS.1666) or (ERR2221223.contigs.RAST.CDS.1466 or ERR2221223.contigs.RAST.CDS.1663) or (ERR2221223.contigs.RAST.CDS.2532 or ERR2221223.contigs.RAST.CDS.382 or ERR2221223.contigs.RAST.CDS.418 or ERR2221223.contigs.RAST.CDS.1683 or ERR2221223.contigs.RAST.CDS.675 or ERR2221223.contigs.RAST.CDS.674 or ERR2221223.contigs.RAST.CDS.1924 or ERR2221223.contigs.RAST.CDS.60 or ERR2221223.contigs.RAST.CDS.1667 or ERR2221223.contigs.RAST.CDS.1338 or ERR2221223.contigs.RAST.CDS.575 or ERR2221223.contigs.RAST.CDS.286 or ERR2221223.contigs.RAST.CDS.1470)

75. Glycyl-L-proline transport via ABC system
   ATP [cytosol] + Glycylproline [extracellular space] + H2O [cytosol] => ADP [cytosol] + Glycylproline [cytosol] + H+ [cytosol] + phosphate [cytosol]
   Genes: (ERR2221223.contigs.RAST.CDS.1465 or ERR2221223.contigs.RAST.CDS.1664) or (ERR2221223.contigs.RAST.CDS.1467 or ERR2221223.contigs.RAST.CDS.1666) or (ERR2221223.contigs.RAST.CDS.1663 or ERR2221223.contigs.RAST.CDS.1466) or (ERR2221223.contigs.RAST.CDS.286 or ERR2221223.contigs.RAST.CDS.575 or ERR2221223.contigs.RAST.CDS.1338 or ERR2221223.contigs.RAST.CDS.1470 or ERR2221223.contigs.RAST.CDS.1924 or ERR2221223.contigs.RAST.CDS.675 or ERR2221223.contigs.RAST.CDS.674 or ERR2221223.contigs.RAST.CDS.60 or ERR2221223.contigs.RAST.CDS.1667 or ERR2221223.contigs.RAST.CDS.382 or ERR2221223.contigs.RAST.CDS.1683 or ERR2221223.contigs.RAST.CDS.418 or ERR2221223.contigs.RAST.CDS.2532)

76. Glycyl-L-tyrosine transport via ABC system
   ATP [cytosol] + Glycyl-L-tyrosine [extracellular space] + H2O [cytosol] => ADP [cytosol] + Glycyl-L-tyrosine [cytosol] + H+ [cytosol] + phosphate [cytosol]
   Genes: (ERR2221223.contigs.RAST.CDS.1465 or ERR2221223.contigs.RAST.CDS.1664) or (ERR2221223.contigs.RAST.CDS.1666 or ERR2221223.contigs.RAST.CDS.1467) or (ERR2221223.contigs.RAST.CDS.1663 or ERR2221223.contigs.RAST.CDS.1466) or (ERR2221223.contigs.RAST.CDS.1470 or ERR2221223.contigs.RAST.CDS.286 or ERR2221223.contigs.RAST.CDS.1338 or ERR2221223.contigs.RAST.CDS.575 or ERR2221223.contigs.RAST.CDS.60 or ERR2221223.contigs.RAST.CDS.1667 or ERR2221223.contigs.RAST.CDS.1924 or ERR2221223.contigs.RAST.CDS.674 or ERR2221223.contigs.RAST.CDS.675 or ERR2221223.contigs.RAST.CDS.1683 or ERR2221223.contigs.RAST.CDS.418 or ERR2221223.contigs.RAST.CDS.382 or ERR2221223.contigs.RAST.CDS.2532)

77. Glycine Reversible Transport via Proton Symport
   Glycine [extracellular space] + H+ [extracellular space] <=> Glycine [cytosol] + H+ [cytosol]

78. guanine transport in via proton symport
   Guanine [extracellular space] + H+ [extracellular space] => Guanine [cytosol] + H+ [cytosol]

79. H2O Transport via Diffusion
   H2O [extracellular space] <=> H2O [cytosol]

80. Heme transport via ABC system, EC 3.6.3.41
   ATP [cytosol] + H2O [cytosol] + Protoheme [extracellular space] => ADP [cytosol] + H+ [cytosol] + Protoheme [cytosol] + phosphate [cytosol]

81. Mercury (Hg+2) ABC transporter
   ATP [cytosol] + H2O [cytosol] + Hg2+ [cytosol] => ADP [cytosol] + H+ [cytosol] + Hg2+ [extracellular space] + phosphate [cytosol]
   Genes: ERR2221223.contigs.RAST.CDS.2572 or ERR2221223.contigs.RAST.CDS.626 or ERR2221223.contigs.RAST.CDS.1501 or ERR2221223.contigs.RAST.CDS.2037

82. L-histidine reversible transport via proton symport
   H+ [extracellular space] + L-histidine [extracellular space] <=> H+ [cytosol] + L-histidine [cytosol]

83. Hypoxanthine Transport
   Hypoxanthine [extracellular space] <=> Hypoxanthine [cytosol]
   Genes: ERR2221223.contigs.RAST.CDS.190 or ERR2221223.contigs.RAST.CDS.1825

84. L-isoleucine reversible transport via proton symport
   H+ [extracellular space] + L-isoleucine [extracellular space] <=> H+ [cytosol] + L-isoleucine [cytosol]
   Genes: ERR2221223.contigs.RAST.CDS.851

85. lactose transport via ABC system (import)
   ATP [cytosol] + H2O [cytosol] + Lactose [extracellular space] => ADP [cytosol] + H+ [cytosol] + Lactose [cytosol] + phosphate [cytosol]

86. L-leucine reversible transport via proton symport
   H+ [extracellular space] + L-leucine [extracellular space] <=> H+ [cytosol] + L-leucine [cytosol]
   Genes: ERR2221223.contigs.RAST.CDS.851

87. L-lysine reversible transport via proton symport
   H+ [extracellular space] + L-lysine [extracellular space] <=> H+ [cytosol] + L-lysine [cytosol]

88. L-Lactate Reversible Transport via Proton Symport
   H+ [extracellular space] + L-lactate [extracellular space] <=> H+ [cytosol] + L-lactate [cytosol]

89. maltohexaose transport via ABC system
   ATP [cytosol] + H2O [cytosol] + Maltohexaose [extracellular space] => ADP [cytosol] + H+ [cytosol] + Maltohexaose [cytosol] + phosphate [cytosol]
   Genes: ERR2221223.contigs.RAST.CDS.2627 or ERR2221223.contigs.RAST.CDS.2628 or ERR2221223.contigs.RAST.CDS.2626

90. Maltotriose transport via ABC system, EC 3.6.3
   ATP [cytosol] + H2O [cytosol] + maltotriose [extracellular space] => ADP [cytosol] + H+ [cytosol] + maltotriose [cytosol] + phosphate [cytosol]
   Genes: unknown gene and ERR2221223.contigs.RAST.CDS.2626 and ERR2221223.contigs.RAST.CDS.2627 and ERR2221223.contigs.RAST.CDS.2628

91. maltose transport via ABC system, EC 3.6.3.19
   ATP [cytosol] + H2O [cytosol] + Maltose [extracellular space] => ADP [cytosol] + H+ [cytosol] + Maltose [cytosol] + phosphate [cytosol]
   Genes: (ERR2221223.contigs.RAST.CDS.2281 and ERR2221223.contigs.RAST.CDS.2283 and ERR2221223.contigs.RAST.CDS.2282) or ERR2221223.contigs.RAST.CDS.1440 or (ERR2221223.contigs.RAST.CDS.2628 and ERR2221223.contigs.RAST.CDS.2627 and ERR2221223.contigs.RAST.CDS.2626)

92. maltose transport via PEP:Pyr PTS
   Maltose [extracellular space] + Phosphoenolpyruvate [cytosol] => Maltose 6-phosphate [cytosol] + Pyruvate [cytosol]
   Genes: ERR2221223.contigs.RAST.CDS.2365 and unknown gene and (ERR2221223.contigs.RAST.CDS.795 or ERR2221223.contigs.RAST.CDS.1418) and (ERR2221223.contigs.RAST.CDS.1418 or ERR2221223.contigs.RAST.CDS.795)

93. L-malate reversible transport via proton symport
   H+ [extracellular space] + L-malate [extracellular space] <=> H+ [cytosol] + L-malate [cytosol]

94. mannose transport via ABC transporter
   ATP [cytosol] + H2O [cytosol] + D-Mannose [extracellular space] => ADP [cytosol] + H+ [cytosol] + D-Mannose [cytosol] + phosphate [cytosol]

95. D-mannose transport via PEP:Pyr PTS
   D-Mannose [extracellular space] + Phosphoenolpyruvate [cytosol] => D-Mannose 6-phosphate [cytosol] + Pyruvate [cytosol]
   Genes: (ERR2221223.contigs.RAST.CDS.790 or ERR2221223.contigs.RAST.CDS.1560 or ERR2221223.contigs.RAST.CDS.1745) or ((ERR2221223.contigs.RAST.CDS.1561 or ERR2221223.contigs.RAST.CDS.789 or ERR2221223.contigs.RAST.CDS.1744) and (ERR2221223.contigs.RAST.CDS.1742 or ERR2221223.contigs.RAST.CDS.788) and (ERR2221223.contigs.RAST.CDS.787 or ERR2221223.contigs.RAST.CDS.964 or ERR2221223.contigs.RAST.CDS.1743 or ERR2221223.contigs.RAST.CDS.788) and ERR2221223.contigs.RAST.CDS.2365 and unknown gene)

96. L-methionyl-L-alanine transport via ABC system
   ATP [cytosol] + H2O [cytosol] + L-methionyl-L-alanine [extracellular space] => ADP [cytosol] + H+ [cytosol] + L-methionyl-L-alanine [cytosol] + phosphate [cytosol]
   Genes: (ERR2221223.contigs.RAST.CDS.1664 or ERR2221223.contigs.RAST.CDS.1465) or (ERR2221223.contigs.RAST.CDS.1666 or ERR2221223.contigs.RAST.CDS.1467) or (ERR2221223.contigs.RAST.CDS.1466 or ERR2221223.contigs.RAST.CDS.1663) or (ERR2221223.contigs.RAST.CDS.1667 or ERR2221223.contigs.RAST.CDS.60 or ERR2221223.contigs.RAST.CDS.1924 or ERR2221223.contigs.RAST.CDS.674 or ERR2221223.contigs.RAST.CDS.675 or ERR2221223.contigs.RAST.CDS.1470 or ERR2221223.contigs.RAST.CDS.286 or ERR2221223.contigs.RAST.CDS.1338 or ERR2221223.contigs.RAST.CDS.575 or ERR2221223.contigs.RAST.CDS.2532 or ERR2221223.contigs.RAST.CDS.1683 or ERR2221223.contigs.RAST.CDS.418 or ERR2221223.contigs.RAST.CDS.382)

97. D-methionine transport via ABC system
   ATP [cytosol] + H2O [cytosol] + D-Methionine [extracellular space] => ADP [cytosol] + H+ [cytosol] + D-Methionine [cytosol] + phosphate [cytosol]
   Genes: unknown gene and (ERR2221223.contigs.RAST.CDS.2119 or ERR2221223.contigs.RAST.CDS.1126) and (ERR2221223.contigs.RAST.CDS.1127 or ERR2221223.contigs.RAST.CDS.2120 or ERR2221223.contigs.RAST.CDS.1575)

98. L-methionine S-oxide transport via ABC system
   ATP [cytosol] + H2O [cytosol] + L-Methionine Sulfoxide [extracellular space] => ADP [cytosol] + H+ [cytosol] + L-Methionine Sulfoxide [cytosol] + phosphate [cytosol]
   Genes: (ERR2221223.contigs.RAST.CDS.1575 or ERR2221223.contigs.RAST.CDS.2120 or ERR2221223.contigs.RAST.CDS.1127) and unknown gene and (ERR2221223.contigs.RAST.CDS.1126 or ERR2221223.contigs.RAST.CDS.2119)

99. L-methionine R-oxide transport via ABC system
   ATP [cytosol] + H2O [cytosol] + L-methionine-R-sulfoxide [extracellular space] => ADP [cytosol] + H+ [cytosol] + L-methionine-R-sulfoxide [cytosol] + phosphate [cytosol]
   Genes: unknown gene and (ERR2221223.contigs.RAST.CDS.1126 or ERR2221223.contigs.RAST.CDS.2119) and (ERR2221223.contigs.RAST.CDS.1575 or ERR2221223.contigs.RAST.CDS.2120 or ERR2221223.contigs.RAST.CDS.1127)

100. L-methionine transport via ABC system
   ATP [cytosol] + H2O [cytosol] + L-methionine [extracellular space] => ADP [cytosol] + H+ [cytosol] + L-methionine [cytosol] + phosphate [cytosol]
   Genes: (ERR2221223.contigs.RAST.CDS.1126 or ERR2221223.contigs.RAST.CDS.2119) and unknown gene and (ERR2221223.contigs.RAST.CDS.1127 or ERR2221223.contigs.RAST.CDS.2120 or ERR2221223.contigs.RAST.CDS.1575)

101. Menaquinone Secretion/ Uptake (Menaquinone 8)
   Menaquinone 8 [cytosol] <=> Menaquinone 8 [extracellular space]

102. mannitol transport via PEP:Pyr PTS
   D-Mannitol [extracellular space] + Phosphoenolpyruvate [cytosol] => D-Mannitol 1-phosphate [cytosol] + Pyruvate [cytosol]
   Genes: ERR2221223.contigs.RAST.CDS.2365 and (ERR2221223.contigs.RAST.CDS.1008 or ERR2221223.contigs.RAST.CDS.1013) and (ERR2221223.contigs.RAST.CDS.1011 or ERR2221223.contigs.RAST.CDS.1007) and (ERR2221223.contigs.RAST.CDS.1008 or ERR2221223.contigs.RAST.CDS.1013) and unknown gene

103. manganese transport via ABC system, EC 3.6.3.35
   ATP [cytosol] + H2O [cytosol] + Mn2+ [extracellular space] => ADP [cytosol] + H+ [cytosol] + Mn2+ [cytosol] + phosphate [cytosol]
   Genes: (ERR2221223.contigs.RAST.CDS.1131 or ERR2221223.contigs.RAST.CDS.639) and (ERR2221223.contigs.RAST.CDS.637 or ERR2221223.contigs.RAST.CDS.1133) and (ERR2221223.contigs.RAST.CDS.638 or ERR2221223.contigs.RAST.CDS.1132) and unknown gene

104. manganese transport in via proton symport
   H+ [extracellular space] + Mn2+ [extracellular space] => H+ [cytosol] + Mn2+ [cytosol]
   Genes: ERR2221223.contigs.RAST.CDS.1788 or ERR2221223.contigs.RAST.CDS.57

105. Menaquinone 7 secretion
   Menaquinone 7 [cytosol] => Menaquinone 7 [extracellular space]

106. Transport of Thf, Extracellular
   5-Methyltetrahydrofolate [cytosol] => 5-Methyltetrahydrofolate [extracellular space]

107. Nicotinic acid transport by proton symport reversible
   H+ [cytosol] + Nicotinate [cytosol] <=> H+ [extracellular space] + Nicotinate [extracellular space]

108. Sodium Proton Antiporter (H:Na Is 1:1)
   H+ [extracellular space] + Sodium [cytosol] <=> H+ [cytosol] + Sodium [extracellular space]
   Genes: (ERR2221223.contigs.RAST.CDS.2470 or ERR2221223.contigs.RAST.CDS.1065) or ((ERR2221223.contigs.RAST.CDS.1065 or ERR2221223.contigs.RAST.CDS.2470) and unknown gene)

109. Transport of Ammonium ion, EC 3.2.1.18
   Ammonium [extracellular space] <=> Ammonium [cytosol]

110. nitrite transport in via proton symport, reversible
   H+ [extracellular space] + Nitrite [extracellular space] <=> H+ [cytosol] + Nitrite [cytosol]
   Genes: ERR2221223.contigs.RAST.CDS.410 or ERR2221223.contigs.RAST.CDS.443

111. nitrate transport via ABC system
   ATP [cytosol] + H2O [cytosol] + Nitrate [extracellular space] => ADP [cytosol] + H+ [cytosol] + Nitrate [cytosol] + phosphate [cytosol]

112. O2 transport in via diffusion
   O2 [extracellular space] => O2 [cytosol]

113. Octadecanoate transport via proton symport
   H+ [extracellular space] + octadecanoate (n-C18:0) [extracellular space] => H+ [cytosol] + octadecanoate (n-C18:0) [cytosol]

114. Lead (Pb+2) ABC transporter
   ATP [cytosol] + H2O [cytosol] + Lead [cytosol] => ADP [cytosol] + H+ [cytosol] + Lead [extracellular space] + phosphate [cytosol]
   Genes: ERR2221223.contigs.RAST.CDS.2572 or ERR2221223.contigs.RAST.CDS.626 or ERR2221223.contigs.RAST.CDS.1501 or ERR2221223.contigs.RAST.CDS.2037

115. L-phenylalanine reversible transport via proton symport
   H+ [extracellular space] + L-phenylalanine [extracellular space] <=> H+ [cytosol] + L-phenylalanine [cytosol]

116. phosphate transport via ABC system, EC 3.6.3.27
   ATP [cytosol] + H2O [cytosol] + phosphate [extracellular space] => ADP [cytosol] + H+ [cytosol] + 2 phosphate [cytosol]
   Genes: (ERR2221223.contigs.RAST.CDS.1307 or ERR2221223.contigs.RAST.CDS.1254) and ERR2221223.contigs.RAST.CDS.1305 and (ERR2221223.contigs.RAST.CDS.1304 or ERR2221223.contigs.RAST.CDS.1303) and ERR2221223.contigs.RAST.CDS.1306

117. Transport of Orthophosphate, EC 3.2.1.18
   H+ [extracellular space] + phosphate [extracellular space] <=> H+ [cytosol] + phosphate [cytosol]
   Genes: ERR2221223.contigs.RAST.CDS.2160

118. Pantothenate transport via ECF transporter
   ATP [cytosol] + H2O [cytosol] + (R)-Pantothenate [extracellular space] => ADP [cytosol] + H+ [cytosol] + phosphate [cytosol] + (R)-Pantothenate [cytosol]

119. Diphosphate export via proton symport
   H+ [cytosol] + Diphosphate [cytosol] => H+ [extracellular space] + Diphosphate [extracellular space]
   Genes: ERR2221223.contigs.RAST.CDS.2160

120. L-proline transport via ABC system
   ATP [cytosol] + H2O [cytosol] + L-proline [extracellular space] => ADP [cytosol] + H+ [cytosol] + phosphate [cytosol] + L-proline [cytosol]
   Genes: ERR2221223.contigs.RAST.CDS.504 or ERR2221223.contigs.RAST.CDS.503

121. Putrescine-ABC transport, EC 3.6.3.31
   ATP [cytosol] + H2O [cytosol] + Putrescine [extracellular space] => ADP [cytosol] + H+ [cytosol] + phosphate [cytosol] + Putrescine [cytosol]
   Genes: unknown gene and (ERR2221223.contigs.RAST.CDS.1992 or ERR2221223.contigs.RAST.CDS.2749) and unknown gene and (ERR2221223.contigs.RAST.CDS.2752 or ERR2221223.contigs.RAST.CDS.1990) and (ERR2221223.contigs.RAST.CDS.1991 or ERR2221223.contigs.RAST.CDS.2751) and (ERR2221223.contigs.RAST.CDS.2750 or ERR2221223.contigs.RAST.CDS.1989) and unknown gene

122. Pyridoxamine transport via ECF transporter
   ATP [cytosol] + H2O [cytosol] + Pyridoxamine [extracellular space] => ADP [cytosol] + H+ [cytosol] + phosphate [cytosol] + Pyridoxamine [cytosol]

123. Pyridoxine transport via ECF transporter
   ATP [cytosol] + H2O [cytosol] + Pyridoxine [extracellular space] => ADP [cytosol] + H+ [cytosol] + phosphate [cytosol] + Pyridoxine [cytosol]

124. Pyridoxal transport via ECF transporter
   ATP [cytosol] + H2O [cytosol] + Pyridoxal [extracellular space] => ADP [cytosol] + H+ [cytosol] + phosphate [cytosol] + Pyridoxal [cytosol]

125. Ubiquinone-8 uptake via ABC transporter
   ATP [cytosol] + H2O [cytosol] + Ubiquinone-8 [extracellular space] => ADP [cytosol] + H+ [cytosol] + phosphate [cytosol] + Ubiquinone-8 [cytosol]

126. riboflavin transport in via proton symport reversible
   H+ [extracellular space] + Riboflavin [extracellular space] <=> H+ [cytosol] + Riboflavin [cytosol]
   Genes: ERR2221223.contigs.RAST.CDS.2502

127. salicin transport via PEP:Pyr PTS
   Phosphoenolpyruvate [cytosol] + Salicin [extracellular space] => Pyruvate [cytosol] + Salicin 6-phosphate [cytosol]
   Genes: unknown gene and (ERR2221223.contigs.RAST.CDS.1091 or ERR2221223.contigs.RAST.CDS.2059 or ERR2221223.contigs.RAST.CDS.2441) and (ERR2221223.contigs.RAST.CDS.1091 or ERR2221223.contigs.RAST.CDS.2059 or ERR2221223.contigs.RAST.CDS.2441) and ERR2221223.contigs.RAST.CDS.2365 and (ERR2221223.contigs.RAST.CDS.2441 or ERR2221223.contigs.RAST.CDS.1091 or ERR2221223.contigs.RAST.CDS.2059)

128. D sorbitol transport via PEPPyr PTS
   Phosphoenolpyruvate [cytosol] + D-glucitol [extracellular space] => Pyruvate [cytosol] + D-Sorbitol 6-phosphate [cytosol]
   Genes: ERR2221223.contigs.RAST.CDS.741 and ERR2221223.contigs.RAST.CDS.742 and ERR2221223.contigs.RAST.CDS.2365 and unknown gene and ERR2221223.contigs.RAST.CDS.740

129. L-serine reversible transport via proton symport
   H+ [extracellular space] + L-serine [extracellular space] <=> H+ [cytosol] + L-serine [cytosol]

130. sulfate transport in via proton symport
   H+ [extracellular space] + sulfate [extracellular space] <=> H+ [cytosol] + sulfate [cytosol]
   Genes: ERR2221223.contigs.RAST.CDS.158 or ERR2221223.contigs.RAST.CDS.1456

131. spermidine transport via ABC system, EC 3.6.3.31
   ATP [cytosol] + H2O [cytosol] + Spermidine [extracellular space] => ADP [cytosol] + H+ [cytosol] + phosphate [cytosol] + Spermidine [cytosol]
   Genes: unknown gene and (ERR2221223.contigs.RAST.CDS.1989 or ERR2221223.contigs.RAST.CDS.2750) and (ERR2221223.contigs.RAST.CDS.1991 or ERR2221223.contigs.RAST.CDS.2751) and (ERR2221223.contigs.RAST.CDS.2752 or ERR2221223.contigs.RAST.CDS.1990) and unknown gene and (ERR2221223.contigs.RAST.CDS.2749 or ERR2221223.contigs.RAST.CDS.1992) and unknown gene

132. succinate transport via proton symport
   H+ [extracellular space] + Succinate [extracellular space] <=> H+ [cytosol] + Succinate [cytosol]

133. sucrose transport via PEP:Pyr PTS, EC 2.7.1.69
   Phosphoenolpyruvate [cytosol] + Sucrose [extracellular space] => Pyruvate [cytosol] + Sucrose 6-phosphate [cytosol]
   Genes: (ERR2221223.contigs.RAST.CDS.2447 or ERR2221223.contigs.RAST.CDS.119 or ERR2221223.contigs.RAST.CDS.2167) and ERR2221223.contigs.RAST.CDS.2365 and (ERR2221223.contigs.RAST.CDS.2167 or ERR2221223.contigs.RAST.CDS.119 or ERR2221223.contigs.RAST.CDS.2447) and unknown gene

134. Tetrahydrofolate secretion
   5,6,7,8-Tetrahydrofolate [cytosol] => 5,6,7,8-Tetrahydrofolate [extracellular space]

135. thiamine transport via ABC system
   ATP [cytosol] + H2O [cytosol] + Thiamin [extracellular space] => ADP [cytosol] + H+ [cytosol] + phosphate [cytosol] + Thiamin [cytosol]
   Genes: ERR2221223.contigs.RAST.CDS.1881 and ERR2221223.contigs.RAST.CDS.1882 and unknown gene

136. Thiamine Transport in via Proton Antiport
   H+ [cytosol] + Thiamin [extracellular space] <=> H+ [extracellular space] + Thiamin [cytosol]
   Genes: ERR2221223.contigs.RAST.CDS.41

137. L-threonine reversible transport via proton symport
   H+ [extracellular space] + L-threonine [extracellular space] <=> H+ [cytosol] + L-threonine [cytosol]

138. Trimethylamine N-oxide transport via proton symport, reversible
   H+ [extracellular space] + Trimethylamine N-oxide [extracellular space] <=> H+ [cytosol] + Trimethylamine N-oxide [cytosol]

139. Trimethylamine transport via proton symport, reversible
   H+ [extracellular space] + trimethylamine [extracellular space] <=> H+ [cytosol] + trimethylamine [cytosol]

140. trehalose transport via PEP:Pyr PTS, EC 2.7.1.69
   Phosphoenolpyruvate [cytosol] + Trehalose [extracellular space] => Pyruvate [cytosol] + alpha,alpha-Trehalose 6-phosphate [cytosol]
   Genes: ERR2221223.contigs.RAST.CDS.2365 and unknown gene and ERR2221223.contigs.RAST.CDS.2291 and ERR2221223.contigs.RAST.CDS.2291

141. L-tryptophan reversible transport via proton symport
   H+ [extracellular space] + L-tryptophan [extracellular space] <=> H+ [cytosol] + L-tryptophan [cytosol]

142. Tyramine transport in via proton symport reversible
   H+ [extracellular space] + Tyramine [extracellular space] <=> H+ [cytosol] + Tyramine [cytosol]

143. L-tyrosine reversible transport via proton symport
   H+ [extracellular space] + L-tyrosine [extracellular space] <=> H+ [cytosol] + L-tyrosine [cytosol]

144. uracil transport in via proton symport
   H+ [extracellular space] + uracil [extracellular space] => H+ [cytosol] + uracil [cytosol]
   Genes: ERR2221223.contigs.RAST.CDS.41 or ERR2221223.contigs.RAST.CDS.1269

145. L-valine reversible transport via proton symport
   H+ [extracellular space] + L-valine [extracellular space] <=> H+ [cytosol] + L-valine [cytosol]
   Genes: ERR2221223.contigs.RAST.CDS.851

146. xanthine transport in via proton symport
   H+ [extracellular space] + Xanthine [extracellular space] => H+ [cytosol] + Xanthine [cytosol]
   Genes: ERR2221223.contigs.RAST.CDS.2244

147. zinc transport via ABC system, EC 3.6.3.5
   ATP [cytosol] + H2O [cytosol] + Zinc [extracellular space] => ADP [cytosol] + H+ [cytosol] + phosphate [cytosol] + Zinc [cytosol]
   Genes: ERR2221223.contigs.RAST.CDS.821 and (ERR2221223.contigs.RAST.CDS.822 or ERR2221223.contigs.RAST.CDS.600) and ERR2221223.contigs.RAST.CDS.823

148. Major Facilitator (Mfs) Tcdb:2.A.18.6.3
   L-glutamate [extracellular space] + Sodium [extracellular space] => L-glutamate [cytosol] + Sodium [cytosol]
   Genes: ERR2221223.contigs.RAST.CDS.1030

149. Major Facilitator(MFS) TCDB:2.A.1.14.6
   Chloride [extracellular space] <=> Chloride [cytosol]
   Genes: ERR2221223.contigs.RAST.CDS.161

150. Copper transport via ABC system, EC 3.6.3.4
   ATP [cytosol] + Cu2+ [extracellular space] + H2O [cytosol] => ADP [cytosol] + Cu2+ [cytosol] + H+ [cytosol] + phosphate [cytosol]
   Genes: ERR2221223.contigs.RAST.CDS.1501 or ERR2221223.contigs.RAST.CDS.1063 or ERR2221223.contigs.RAST.CDS.626 or ERR2221223.contigs.RAST.CDS.2037 or ERR2221223.contigs.RAST.CDS.2572

151. Copper export via ATPase, EC 3.6.3, 3.6.3.4
   ATP [cytosol] + Cu2+ [cytosol] + H2O [cytosol] => ADP [cytosol] + Cu2+ [extracellular space] + H+ [cytosol] + phosphate [cytosol]
   Genes: ERR2221223.contigs.RAST.CDS.2037 or ERR2221223.contigs.RAST.CDS.1501 or ERR2221223.contigs.RAST.CDS.626 or ERR2221223.contigs.RAST.CDS.1063 or ERR2221223.contigs.RAST.CDS.2572

152. potassium transport via uniport reversible (facilitated diffusion)
   potassium [extracellular space] <=> potassium [cytosol]

153. potassium proton antiporter irreversible
   H+ [extracellular space] + potassium [cytosol] => H+ [cytosol] + potassium [extracellular space]
   Genes: ERR2221223.contigs.RAST.CDS.1066 or ERR2221223.contigs.RAST.CDS.1850

154. ammonium transport out via K+ antiport
   potassium [cytosol] + Ammonium [extracellular space] => potassium [extracellular space] + Ammonium [cytosol]
   Genes: ERR2221223.contigs.RAST.CDS.116

155. magnesium transport via ABC system, EC 3.6.3.2
   ATP [cytosol] + H2O [cytosol] + magnesium [extracellular space] => ADP [cytosol] + H+ [cytosol] + magnesium [cytosol] + phosphate [cytosol]

156. magnesium transport in/out via permease (no H+)
   magnesium [cytosol] <=> magnesium [extracellular space]
   Genes: ERR2221223.contigs.RAST.CDS.1370

157. D-ribose transport out via ABC system
   ATP [cytosol] + H2O [cytosol] + D-ribose [cytosol] => ADP [cytosol] + H+ [cytosol] + phosphate [cytosol] + D-ribose [extracellular space]
   Genes: unknown genes and ERR2221223.contigs.RAST.CDS.1820 and unknown gene

158. D-ribose transport via ABC system, EC 3.6.3.17
   ATP [cytosol] + H2O [cytosol] + D-ribose [extracellular space] => ADP [cytosol] + H+ [cytosol] + phosphate [cytosol] + D-ribose [cytosol]
   Genes: (unknown gene and ERR2221223.contigs.RAST.CDS.1820 and unknown genes or ERR2221223.contigs.RAST.CDS.1821

Subsystem: Transport, extracellular